Organism: Trichuris trichiura. Proteins placed by automatic annotation (unreviewed entries).

Member. Genes: TTRE_0000439201 (A0A077Z6N9)
  N-(9Z-octadecenoyl)-sphing-4-enine + UDP-alpha-D-xylose = beta-D-xylosyl-(1<->1')-N-(9Z-octadecenoyl)-sphing-4-enine + UDP + H(+) [RHEA:70247]
  UDP-alpha-D-xylose + an N-acylsphing-4-enine = a beta-D-xylosyl-(1<->1')-N-acylsphing-4-enine + UDP + H(+) [RHEA:70243]
Other members. Genes: TTRE_0000437701 (A0A077Z6M0), TTRE_0000729801 (A0A077ZGM7)

Pathway: sphingolipid metabolism (lipid metabolism) in Trichuris trichiura.
